Organism: Mariluticola halotolerans LMO-2, genome GCF_021611515.1 (Alphaproteobacteria); 6 of 6 orthologous groups of one pathway present.

- GdhA, Glutamate dehydrogenase (COG0334; EC 1.4.1.2;EC 1.4.1.4): L1P08_RS15255 (WP_303619595.1, 439 aa)
- GlnA, Glutamine synthetase (COG0174; EC 6.3.1.2): L1P08_RS02705 (WP_303618476.1, 469 aa), L1P08_RS06800 (WP_303619245.1, 453 aa), L1P08_RS06805 (WP_303619246.1, 452 aa)
- GltB1, Glutamate synthase domain 1 (COG0067; EC 1.4.1.13): L1P08_RS13410 (WP_303617501.1, 1571 aa)
- GltB2, Glutamate synthase domain 2 (COG0069; EC 1.4.1.13): L1P08_RS13410 (WP_303617501.1, 1571 aa)
- GltB3, Glutamate synthase domain 3 (COG0070; EC 1.4.1.13): L1P08_RS13410 (WP_303617501.1, 1571 aa)
- GltD, NADPH-dependent glutamate synthase small chain (COG0493; EC 1.4.1.13): L1P08_RS10620 (WP_303616991.1, 444 aa), L1P08_RS13405 (WP_303617500.1, 475 aa)

Pathway or system: Glutamine biosynthesis.
